Sulfur metabolism in Streptomyces violens NRRL ISP 5597
Subsystem of EMBL GEMs Streptomyces violens NRRL ISP 5597, a genome-scale metabolic model of Streptomyces violens NRRL ISP 5597. It holds 5 reactions and 4 genes.
The model file names no subsystems; reactions are grouped by the subsystem or pathway that their identifiers have in BiGG, VMH, KEGG or MetaCyc, so a group may be only a fragment of its pathway.

reaction | equation | compartment | EC | gene rule | PMID
FDMOtau: FMNH2 dependent monooxygenase | Reduced FMN + O2 + Taurine => Aminoacetaldehyde + FMN + H+ + H2O + Sulfite | cytosol | - | WP_030266699.1 | -
ALDD31: Aminoacetaldehyde oxidation | Aminoacetaldehyde + H2O + NAD+ => Glycine + 2 H+ + NADH | cytosol | - | WP_030252878.1 | -
MSHAMID | H2O + Bimane conjugated mycothiol (mtb) => 1D-myo-inositol 2-deoxy-D-glucopyranoside + Acetyl-cystine-bimane | cytosol | - | WP_030265470.1 | -
MSHS: Mycothiol synthase | Acetyl-CoA + Cys-1D-myo-inositol 2-deoxy-D-glucopyranoside => CoA + Mycothiol (reduced) | cytosol | - | WP_030254766.1 | -
MSULR: Metanesulfonate reductase  NADPH2 | 3 H2O + 3 NADP+ + Methanethiol <=> 4 H+ + Methanesulfonate + 3 NADPH | cytosol | 1.8.2.2 | - | -

Genes: WP_030252878.1, WP_030266699.1, WP_030265470.1, WP_030254766.1